Organism: Allobacillus salarius. Proteins placed by automatic annotation (unreviewed entries).

Sub-pathway: heme O from protoheme
Step 1 of 1: heme o synthase (EC 2.5.1.141). Genes: ctaB (FPQ13_11365, A0A556PA03), ctaB (FPQ13_07395, A0A556PLW2)
  heme b + (2E,6E)-farnesyl diphosphate + H2O = Fe(II)-heme o + diphosphate [RHEA:28070]

Pathway: heme O biosynthesis (porphyrin-containing compound metabolism) in Allobacillus salarius.
